# D-Amino acid metabolism - Croceibacter atlanticus
KEGG pathway cat00470
Organism: Croceibacter atlanticus (Prokaryotes > Bacteria > Bacteroidota > Croceibacter)
The steps and any description are KEGG's general ones. This genome's genes are matched to them by orthology.
Class: Metabolism > Metabolism of other amino acids

[Reactions]
- cis-4-Hydroxy-D-proline => 1-Pyrroline-4-hydroxy-2-carboxylate. cis-4-Hydroxy-D-proline + Oxygen <=> 1-Pyrroline-4-hydroxy-2-carboxylate + Hydrogen peroxide (R04221, EC 1.4.3.3). Catalysed by D-amino-acid oxidase: CA2559_09913.
- D-Ornithine => 5-Amino-2-oxopentanoic acid. D-Ornithine + H2O + Oxygen <=> 5-Amino-2-oxopentanoic acid + Ammonia + Hydrogen peroxide (R02457, EC 1.4.3.3). Catalysed by D-amino-acid oxidase: CA2559_09913.
- D-Arginine => 5-Guanidino-2-oxopentanoate. D-Arginine + H2O + Oxygen <=> 5-Guanidino-2-oxopentanoate + Ammonia + Hydrogen peroxide (R02923, EC 1.4.3.3). Catalysed by D-amino-acid oxidase: CA2559_09913.
- L-Alanine <=> D-Alanine (R00401, EC 5.1.1.1). Catalysed by alanine racemase: CA2559_02410.
- D-Alanine => D-Alanyl-D-alanine. ATP + 2 D-Alanine <=> ADP + Orthophosphate + D-Alanyl-D-alanine (R01150, EC 6.3.2.4). Catalysed by D-alanine-D-alanine ligase: CA2559_07996.
- D-Glutamine => D-Glutamate. D-Glutamine + H2O <=> D-Glutamate + Ammonia (R01579, EC 3.5.1.2). Catalysed by glutaminase: CA2559_09673.
- D-Glutamate => UDP-N-acetylmuramoyl-L-alanyl-D-glutamate. ATP + UDP-N-acetylmuramoyl-L-alanine + D-Glutamate <=> ADP + Orthophosphate + UDP-N-acetylmuramoyl-L-alanyl-D-glutamate (R02783, EC 6.3.2.9). Catalysed by UDP-N-acetylmuramoylalanine--D-glutamate ligase: CA2559_06530.
- L-Glutamate <=> D-Glutamate (R00260, EC 5.1.1.3). Catalysed by glutamate racemase: CA2559_04380.
- D-Proline => 1-Pyrroline-2-carboxylate. D-Proline + Oxygen <=> 1-Pyrroline-2-carboxylate + Hydrogen peroxide (R02894, EC 1.4.3.3). Catalysed by D-amino-acid oxidase: CA2559_09913.
- LL-2,6-Diaminoheptanedioate <=> meso-2,6-Diaminoheptanedioate (R02735, EC 5.1.1.7). Catalysed by diaminopimelate epimerase: CA2559_12773.
- meso-2,6-Diaminoheptanedioate => L-Lysine. meso-2,6-Diaminoheptanedioate <=> L-Lysine + CO2 (R00451, EC 4.1.1.20). Catalysed by diaminopimelate decarboxylase: CA2559_08531, CA2559_11423.
